MapMan bin: Protein biosynthesis > organelle translation machineries > mitochondrial ribosome > small subunit proteome > mtRPS16 component
Species: Arabidopsis thaliana
Database: MapMan bin assignment (Mercator4 X4, Ensembl Plants 39)
Identifier: 17.6.1.2.14
Parent bin: Protein biosynthesis > organelle translation machineries > mitochondrial ribosome > small subunit proteome

Genes assigned to this bin (1):
- SSR16 (small subunit ribosomal protein 16)
